Dstn
Organism: Rattus norvegicus (translated from human by orthology)
Identifier: Q7M0E3
Protein name: Destrin

Regulation collected from pathway and interaction resources:
- Limk2 (LIM domain kinase 2) acts on Dstn [ACSN, HPRD, PhosphoSite, iPTMnet; PMID 10461188, 10559936, 10613909, 11340065, 11413130, 11950587, 7615564]
- A6J0H7 acts on Dstn [ACSN, HPRD, PhosphoSite, iPTMnet; PMID 10461188, 10559936, 10613909, 11340065, 11413130, 11950587]
- Tesk2 (Dual specificity testis-specific protein kinase 2) inhibits Dstn [HPRD, HPRD-phos, PhosphoPoint, PhosphoSite, SIGNOR, iPTMnet; PMID 11418599, 19413330, 19651622, 20068231]
- Ssh1 acts on Dstn [DEPOD; PMID 11832213]
- Signalling regulators without a cited paper, each activates Dstn: Actrt1 [Wang]
- A0A0G2JSI8 regulates transcription of Dstn [HTRIdb; PMID 20610535]
- Foxp3 regulates transcription of Dstn [HTRIdb; PMID 20554955]
- Dephosphorylation at Ser3 by Ssh1 [DEPOD; PMID 11832213]
- Phosphorylation at Ser3 by Tesk2 [HPRD, KEA, PhosphoSite, SIGNOR; PMID 11418599, 19413330, 19651622, 20068231]; Limk2 [HPRD, PhosphoSite]; A6J0H7 [HPRD, PhosphoSite]; Tesk1 [PhosphoSite]
- Binding partners, no direction known: Actb [HINT, HPRD, HuRI, InnateDB, IntAct, SPIKE; PMID 35271311, 16189514, 25416956, 29892012, 31515488, 32296183]; Actg1 [HPRD, HuRI, InnateDB, IntAct, SPIKE; PMID 8399167, 25416956, 16189514, 32296183]; Cftr [HINT, IntAct; PMID 26618866, 29924966, 35156780]; Smad9 [HPRD, SPIKE; PMID 15231748, 16189514]